Pathway: Base excision repair - Agromyces protaetiae
KEGG pathway agf03410
Organism: Agromyces protaetiae (Prokaryotes > Bacteria > Actinomycetota > Agromyces)
Projected from a reference pathway through KEGG orthologs, so not all of it need apply to this organism.
Only part of this genome's gene assignments is listed here.
Class: Genetic Information Processing > Replication and repair

Base excision repair (BER) is the predominant DNA damage repair pathway for the processing of small base lesions, derived from oxidation and alkylation damages. BER is normally defined as DNA repair initiated by lesion-specific DNA glycosylases and completed by either of the two sub-pathways: short-patch BER where only one nucleotide is replaced and long-patch BER where 2-13 nucleotides are replaced. Each sub-pathway of BER relies on the formation of protein complexes that assemble at the site of the DNA lesion and facilitate repair in a coordinated fashion. This process of complex formation appears to provide an increase in specificity and efficiency to the BER pathway, thereby facilitating the maintenance of genome integrity by preventing the accumulation of highly toxic repair intermediates.

Genes
* xth (ET445_04880): exodeoxyribonuclease III [K01142; EC 3.1.11.2]
* ET445_16110: exodeoxyribonuclease III [K01142; EC 3.1.11.2]
* ET445_15140: DNA-3-methyladenine glycosylase I [K01246; EC 3.2.2.20]
* ET445_04085: hypothetical protein [K01247; EC 3.2.2.21]
* ligA (ET445_11165): NAD-dependent DNA ligase LigA [K01972; EC 6.5.1.2]
* polA (ET445_11925): DNA polymerase I [K02335; EC 2.7.7.7]
* ET445_14840: A/G-specific adenine glycosylase [K03575; EC 3.2.2.31]
* ET445_15385: uracil-DNA glycosylase [K03648; EC 3.2.2.27]
* ET445_12265: mismatch-specific DNA-glycosylase [K03649; EC 3.2.2.28]
* ET445_14080: DNA-3-methyladenine glycosylase [K03652; EC 3.2.2.21]
* ET445_11370: Fpg/Nei family DNA glycosylase [K05522; EC 3.2.2.-, 4.2.99.18]
* ET445_14175: Fpg/Nei family DNA glycosylase [K05522; EC 3.2.2.-, 4.2.99.18]
* ET445_09475: Fpg/Nei family DNA glycosylase [K10563; EC 3.2.2.23, 4.2.99.18]
* ET445_09535: Fpg/Nei family DNA glycosylase [K10563; EC 3.2.2.23, 4.2.99.18]
* mutM (ET445_10930): bifunctional DNA-formamidopyrimidine glycosylase/DNA-(apurinic or apyrimidinic site) lyase [K10563; EC 3.2.2.23, 4.2.99.18]
* ET445_14630: DNA-3-methyladenine glycosylase 2 family protein [K13529; EC 3.2.2.21]
